IMP biosynthesis via de novo pathway in Candidatus Enterovibrio escicola

Class: Purine metabolism. Proteins placed by automatic annotation (unreviewed entries).

Sub-pathway: 5-amino-1-(5-phospho-D-ribosyl)imidazole-4-carboxamide from 5-amino-1-(5-phospho-D-ribosyl)imidazole-4-carboxylate
Step 1 of 2: phosphoribosylaminoimidazolesuccinocarboxamide synthase (EC 6.3.2.6). Genes: purC (BTN49_2373, A0A2A5T1A9)
  5-amino-1-(5-phospho-D-ribosyl)imidazole-4-carboxylate + L-aspartate + ATP = (2S)-2-[5-amino-1-(5-phospho-beta-D-ribosyl)imidazole-4-carboxamido]succinate + ADP + phosphate + 2 H(+) [RHEA:22628]
Step 2 of 2: adenylosuccinate lyase (EC 4.3.2.2). Genes: BTN49_1511 (A0A2A5T468)
  N(6)-(1,2-dicarboxyethyl)-AMP = fumarate + AMP [RHEA:16853]
  (2S)-2-[5-amino-1-(5-phospho-beta-D-ribosyl)imidazole-4-carboxamido]succinate = 5-amino-1-(5-phospho-beta-D-ribosyl)imidazole-4-carboxamide + fumarate [RHEA:23920]

Sub-pathway: IMP from 5-formamido-1-(5-phospho-D-ribosyl)imidazole-4-carboxamide
Step 1 of 1: IMP cyclohydrolase (EC 3.5.4.10); phosphoribosylaminoimidazolecarboxamide formyltransferase (EC 2.1.2.3). Genes: purH (BTN49_0878, A0A2A5T6Z6)
  IMP + H2O = 5-formamido-1-(5-phospho-D-ribosyl)imidazole-4-carboxamide [RHEA:18445]
  (6R)-10-formyltetrahydrofolate + 5-amino-1-(5-phospho-beta-D-ribosyl)imidazole-4-carboxamide = 5-formamido-1-(5-phospho-D-ribosyl)imidazole-4-carboxamide + (6S)-5,6,7,8-tetrahydrofolate [RHEA:22192]

Sub-pathway: N(1)-(5-phospho-D-ribosyl)glycinamide from 5-phospho-alpha-D-ribose 1-diphosphate
Step 1 of 2: amidophosphoribosyltransferase (EC 2.4.2.14). Genes: purF (BTN49_1941, A0A2A5T2P2)
  5-phospho-beta-D-ribosylamine + L-glutamate + diphosphate = 5-phospho-alpha-D-ribose 1-diphosphate + L-glutamine + H2O [RHEA:14905]
Step 2 of 2: phosphoribosylamine--glycine ligase (EC 6.3.4.13). Genes: purD (BTN49_0879, A0A2A5T6X8)
  5-phospho-beta-D-ribosylamine + glycine + ATP = N(1)-(5-phospho-beta-D-ribosyl)glycinamide + ADP + phosphate + H(+) [RHEA:17453]

Sub-pathway: N(2)-formyl-N(1)-(5-phospho-D-ribosyl)glycinamide from N(1)-(5-phospho-D-ribosyl)glycinamide (10-formyl THF route)
Step 1 of 1: phosphoribosylglycinamide formyltransferase 1 (EC 2.1.2.2). Genes: purN (BTN49_2720, A0A2A5T0R6)
  N(1)-(5-phospho-beta-D-ribosyl)glycinamide + (6R)-10-formyltetrahydrofolate = N(2)-formyl-N(1)-(5-phospho-beta-D-ribosyl)glycinamide + (6S)-5,6,7,8-tetrahydrofolate + H(+) [RHEA:15053]

Sub-pathway: 5-amino-1-(5-phospho-D-ribosyl)imidazole from N(2)-formyl-N(1)-(5-phospho-D-ribosyl)glycinamide
Step 1 of 2: phosphoribosylformylglycinamidine synthase (EC 6.3.5.3). Genes: purL (BTN49_2377, A0A2A5T176)
  N(2)-formyl-N(1)-(5-phospho-beta-D-ribosyl)glycinamide + L-glutamine + ATP + H2O = 2-formamido-N(1)-(5-O-phospho-beta-D-ribosyl)acetamidine + L-glutamate + ADP + phosphate + H(+) [RHEA:17129]
Step 2 of 2: phosphoribosylformylglycinamidine cyclo-ligase (EC 6.3.3.1). Genes: purM (BTN49_2719, A0A2A5T0L3)
  2-formamido-N(1)-(5-O-phospho-beta-D-ribosyl)acetamidine + ATP = 5-amino-1-(5-phospho-beta-D-ribosyl)imidazole + ADP + phosphate + H(+) [RHEA:23032]

Sub-pathway: formate from 10-formyl-5,6,7,8-tetrahydrofolate
Step 1 of 1: formyltetrahydrofolate deformylase (EC 3.5.1.10). Genes: purU (BTN49_0222, A0A2A5T7F3)
  (6R)-10-formyltetrahydrofolate + H2O = (6S)-5,6,7,8-tetrahydrofolate + formate + H(+) [RHEA:19833]
